N-acetylneuraminate degradation in Segatella copri DSM 18205

Class: Amino-sugar metabolism. Proteins placed by automatic annotation (unreviewed entries).

Sub-pathway: D-fructose 6-phosphate from N-acetylneuraminate
Step 5 of 5: glucosamine-6-phosphate deaminase (EC 3.5.99.6). Genes: nagB (PREVCOP_05517, D1PE69)
  alpha-D-glucosamine 6-phosphate + H2O = beta-D-fructose 6-phosphate + NH4(+) [RHEA:12172]
